One subsystem of EMBL GEMs Oceanisphaera psychrotolerans LAM WHM ZC, a genome-scale metabolic model of Oceanisphaera psychrotolerans LAM WHM ZC: 149 reactions and 104 genes.
The model file names no subsystems; reactions are grouped by the subsystem or pathway that their identifiers have in BiGG, VMH, KEGG or MetaCyc, so a group may be only a fragment of its pathway.

1. 1,2 diacylglycerol transport via flipping (periplasm to cytoplasm, n-C16:1)
   1,2-Diacyl-sn-glycerol (dihexadec-9-enoyl, n-C16:1) [periplasm] → 1,2-Diacyl-sn-glycerol (dihexadec-9-enoyl, n-C16:1) [cytosol]

2. 1,2 diacylglycerol transport via flipping (periplasm to cytoplasm, n-C18:1)
   1,2-Diacyl-sn-glycerol (dioctadec-11-enoyl, n-C18:1) [periplasm] → 1,2-Diacyl-sn-glycerol (dioctadec-11-enoyl, n-C18:1) [cytosol]

3. (S)-Propane-1,2-diol facilitated transport (periplasm)
   (S)-Propane-1,2-diol [periplasm] ⇌ (S)-Propane-1,2-diol [cytosol]
   Genes: WP_071471394.1

4. 4 hydroxyphenylacetate transport in via proton symport periplasm
   H+ [periplasm] + 4-Hydroxyphenylacetate [periplasm] → H+ [cytosol] + 4-Hydroxyphenylacetate [cytosol]
   Genes: WP_071472811.1

5. Acetaldehyde reversible transport (periplasm)
   Acetaldehyde [periplasm] ⇌ Acetaldehyde [cytosol]
   Genes: none (spontaneous)

6. O-Acetyl-L-serine export via facilitated transport
   O-Acetyl-L-serine [cytosol] → O-Acetyl-L-serine [periplasm]
   Genes: WP_071471280.1 or WP_071471616.1

7. Adenine transport via proton symport (reversible) (periplasm)
   Adenine [periplasm] + H+ [periplasm] ⇌ Adenine [cytosol] + H+ [cytosol]
   Genes: WP_071472156.1 or WP_071474183.1

8. L-alanine transport via ABC system (periplasm)
   ATP [cytosol] + H2O [cytosol] + L-Alanine [periplasm] → ADP [cytosol] + L-Alanine [cytosol] + H+ [cytosol] + Phosphate [cytosol]
   Genes: WP_071472102.1 and WP_071472659.1 and WP_071472660.1 and WP_071472661.1 and WP_071472662.1

9. D-alanyl-D-alanine (DalaDala) transport via ABC system (periplasm)
   ATP [cytosol] + H2O [cytosol] + D-Alanyl-D-alanine [periplasm] → ADP [cytosol] + D-Alanyl-D-alanine [cytosol] + H+ [cytosol] + Phosphate [cytosol]
   Genes: (WP_071472217.1 and WP_071473436.1 and WP_071473439.1 and WP_071473581.1 and WP_071473583.1) or (WP_071472217.1 and WP_071473439.1 and WP_071473581.1 and WP_071473582.1 and WP_071473583.1) or (WP_071473439.1 and WP_071473440.1 and WP_071473581.1 and WP_071473582.1 and WP_071473583.1)

10. L-arabinose transport via proton antiport (periplasm)
   L-Arabinose [cytosol] + H+ [periplasm] → H+ [cytosol] + L-Arabinose [periplasm]
   Genes: WP_071473284.1

11. L-aspartate transport via ABC system (periplasm), EC 3.6.3.21
   ATP [cytosol] + H2O [cytosol] + L-Aspartate [periplasm] → ADP [cytosol] + L-Aspartate [cytosol] + H+ [cytosol] + Phosphate [cytosol]
   Genes: WP_071473612.1 and WP_071473613.1 and WP_071473614.1 and WP_071473673.1

12. Aspartate transport via proton symport (2 H) (periplasm)
   L-Aspartate [periplasm] + 2 H+ [periplasm] → L-Aspartate [cytosol] + 2 H+ [cytosol]
   Genes: WP_071471527.1

13. L-aspartate transport in via proton symport (periplasm)
   L-Aspartate [periplasm] + H+ [periplasm] → L-Aspartate [cytosol] + H+ [cytosol]
   Genes: WP_071472784.1

14. Butanesulfonate transport via ABC system (periplasm)
   ATP [cytosol] + H2O [cytosol] + Butanesulfonate [periplasm] → ADP [cytosol] + Butanesulfonate [cytosol] + H+ [cytosol] + Phosphate [cytosol]

15. Calcium transport via ABC system (periplasm), EC 3.6.3.8
   ATP [cytosol] + H2O [cytosol] + Calcium [periplasm] → ADP [cytosol] + Calcium [cytosol] + H+ [cytosol] + Phosphate [cytosol]
   Genes: WP_083399108.1

16. L-Cysteinylglycine (Cys-Gly) transport via ABC system (periplasm)
   ATP [cytosol] + H2O [cytosol] + Cys-Gly [periplasm] → ADP [cytosol] + Cys-Gly [cytosol] + H+ [cytosol] + Phosphate [cytosol]
   Genes: (WP_071472217.1 and WP_071473436.1 and WP_071473439.1 and WP_071473581.1 and WP_071473583.1) or (WP_071472217.1 and WP_071473439.1 and WP_071473581.1 and WP_071473582.1 and WP_071473583.1) or (WP_071473439.1 and WP_071473440.1 and WP_071473581.1 and WP_071473582.1 and WP_071473583.1)

17. Choline transport via ABC system (periplasm)
   ATP [cytosol] + H2O [cytosol] + Choline [periplasm] → ADP [cytosol] + Choline [cytosol] + H+ [cytosol] + Phosphate [cytosol]
   Genes: WP_071471422.1 and WP_071471482.1 and WP_083398962.1 and WP_083398969.1

18. Choline transport via proton symport (periplasm)
   Choline [periplasm] + H+ [periplasm] → Choline [cytosol] + H+ [cytosol]
   Genes: WP_071472804.1 or WP_071472816.1 or WP_083399078.1

19. CO2 transporter via diffusion (periplasm)
   CO2 [periplasm] ⇌ CO2 [cytosol]
   Genes: none (spontaneous)

20. L-carnitine transport via ABC system (periplasm)
   ATP [cytosol] + H2O [cytosol] + L-Carnitine [periplasm] → ADP [cytosol] + L-Carnitine [cytosol] + H+ [cytosol] + Phosphate [cytosol]
   Genes: WP_071473744.1 and WP_071473745.1 and WP_071473746.1

21. L-carnitine outward transport (H+ antiport)
   L-Carnitine [periplasm] + H+ [periplasm] ⇌ L-Carnitine [cytosol] + H+ [cytosol]

22. D-carnitine transport via ABC system (periplasm)
   ATP [cytosol] + H2O [cytosol] + D-Carnitine [periplasm] → ADP [cytosol] + D-Carnitine [cytosol] + H+ [cytosol] + Phosphate [cytosol]
   Genes: WP_071473744.1 and WP_071473745.1 and WP_071473746.1

23. D-carnitine outward transport (H+ antiport)
   D-Carnitine [periplasm] + H+ [periplasm] ⇌ D-Carnitine [cytosol] + H+ [cytosol]

24. Crotonobetaine transport via ABC system (periplasm)
   ATP [cytosol] + H2O [cytosol] + Crotonobetaine [periplasm] → ADP [cytosol] + Crotonobetaine [cytosol] + H+ [cytosol] + Phosphate [cytosol]
   Genes: WP_071473744.1 and WP_071473745.1 and WP_071473746.1

25. Cronobetaine outward transport (H+ antiport)
   Crotonobetaine [periplasm] + H+ [periplasm] ⇌ Crotonobetaine [cytosol] + H+ [cytosol]

26. Cyanate transport via proton symport (periplasm)
   Cyanate [periplasm] + H+ [periplasm] → Cyanate [cytosol] + H+ [cytosol]
   Genes: WP_071472850.1

27. D-cysteine uptake via ABC system (periplasm)
   ATP [cytosol] + H2O [cytosol] + D-Cysteine [periplasm] → ADP [cytosol] + D-Cysteine [cytosol] + H+ [cytosol] + Phosphate [cytosol]

28. M-diaminopimelic acid ABC transport (periplasm)
   ATP [cytosol] + H2O [cytosol] + Meso-2,6-Diaminoheptanedioate [periplasm] → Meso-2,6-Diaminoheptanedioate [cytosol] + ADP [cytosol] + H+ [cytosol] + Phosphate [cytosol]

29. 2-dehydro-3-deoxy-D-gluconate transport via proton symport, reversible (periplasm)
   2-Dehydro-3-deoxy-D-gluconate [periplasm] + H+ [periplasm] ⇌ 2-Dehydro-3-deoxy-D-gluconate [cytosol] + H+ [cytosol]

30. Ethanol reversible transport via diffusion (periplasm)
   Ethanol [periplasm] ⇌ Ethanol [cytosol]
   Genes: none (spontaneous)

31. Fatty-acid--CoA ligase (isobutanoate transport via vectoral Co-A coupling)
   ATP [cytosol] + Coenzyme A [cytosol] + H+ [periplasm] + Isobutyrate [periplasm] → AMP [cytosol] + H+ [cytosol] + Diphosphate [cytosol] + Isobutyryl-CoA [cytosol]

32. Formaldehyde transport via diffusion (periplasm)
   Formaldehyde [periplasm] ⇌ Formaldehyde [cytosol]
   Genes: none (spontaneous)

33. Iron (II) transport via ABC system (GTP) (periplasm)
   GTP [cytosol] + H2O [cytosol] + Fe2+ [periplasm] → Fe2+ [cytosol] + GDP [cytosol] + H+ [cytosol] + Phosphate [cytosol]
   Genes: WP_071473530.1

34. Iron (III) transport via ABC system (GTP) (periplasm)
   GTP [cytosol] + H2O [cytosol] + Fe3+ [periplasm] → Fe3+ [cytosol] + GDP [cytosol] + H+ [cytosol] + Phosphate [cytosol]
   Genes: WP_071473530.1

35. Enterochelin transport2 via ABC system periplasm
   ATP [cytosol] + Enterochelin [cytosol] + H2O [cytosol] → ADP [cytosol] + H+ [cytosol] + Phosphate [cytosol] + Enterochelin [periplasm]
   Genes: WP_071472874.1

36. Formamide transport
   Formamide [cytosol] ⇌ Formamide [periplasm]

37. Fumarate transport via proton symport (2 H) (periplasm)
   Fumarate [periplasm] + 2 H+ [periplasm] → Fumarate [cytosol] + 2 H+ [cytosol]
   Genes: WP_071471527.1

38. Sn-glycerol-3-phosphocholine transport via ABC system (periplasm)
   ATP [cytosol] + H2O [cytosol] + Sn-Glycero-3-phosphocholine [periplasm] → ADP [cytosol] + Sn-Glycero-3-phosphocholine [cytosol] + H+ [cytosol] + Phosphate [cytosol]

39. Sn-glycerol-3-phosphoserine transport via ABC system (periplasm)
   ATP [cytosol] + H2O [cytosol] + Glycerophosphoserine [periplasm] → ADP [cytosol] + Glycerophosphoserine [cytosol] + H+ [cytosol] + Phosphate [cytosol]

40. D-galactonate transport via proton symport (periplasm)
   D-Galactonate [periplasm] + H+ [periplasm] → D-Galactonate [cytosol] + H+ [cytosol]

41. Galactitol transport via PEP:Pyr PTS (periplasm)
   Phosphoenolpyruvate [cytosol] + Galactitol [periplasm] → Galactitol 1-phosphate [cytosol] + Pyruvate [cytosol]

42. D-gluconate transport via proton symport, reversible (periplasm)
   D-Gluconate [periplasm] + H+ [periplasm] ⇌ D-Gluconate [cytosol] + H+ [cytosol]
   Genes: WP_071473755.1

43. D-glucuronate transport via proton symport, reversible (periplasm)
   D-Glucuronate [periplasm] + H+ [periplasm] ⇌ D-Glucuronate [cytosol] + H+ [cytosol]

44. L-glutamine transport via ABC system (periplasm), EC 3.6.3.21
   ATP [cytosol] + H2O [cytosol] + L-Glutamine [periplasm] → ADP [cytosol] + L-Glutamine [cytosol] + H+ [cytosol] + Phosphate [cytosol]
   Genes: WP_071471172.1 and WP_071471249.1

45. L-glutamate transport via ABC system (periplasm), EC 3.6.3.21
   ATP [cytosol] + H2O [cytosol] + L-Glutamate [periplasm] → ADP [cytosol] + L-Glutamate [cytosol] + H+ [cytosol] + Phosphate [cytosol]
   Genes: WP_071473612.1 and WP_071473613.1 and WP_071473614.1 and WP_071473673.1

46. L-glutamate transport via proton symport, reversible (periplasm)
   L-Glutamate [periplasm] + H+ [periplasm] ⇌ L-Glutamate [cytosol] + H+ [cytosol]
   Genes: WP_071472784.1

47. Na+/glutamate symport (periplasm)
   L-Glutamate [periplasm] + Sodium [periplasm] → L-Glutamate [cytosol] + Sodium [cytosol]
   Genes: WP_071473890.1

48. Glyceraldehyde facilitated diffusion (periplasm)
   D-Glyceraldehyde [periplasm] ⇌ D-Glyceraldehyde [cytosol]
   Genes: WP_071471394.1

49. Glycine betaine transport via ABC system (periplasm)
   ATP [cytosol] + H2O [cytosol] + Glycine betaine [periplasm] → ADP [cytosol] + Glycine betaine [cytosol] + H+ [cytosol] + Phosphate [cytosol]
   Genes: (WP_071471422.1 and WP_071471482.1) or (WP_071471422.1 and WP_071471482.1 and WP_083398962.1 and WP_083398969.1)

50. Glycine betaine transport via proton symport (periplasm)
   Glycine betaine [periplasm] + H+ [periplasm] → Glycine betaine [cytosol] + H+ [cytosol]
   Genes: WP_083399078.1

51. Sn-Glycerol 2-phosphate transport via ABC system (periplasm)
   ATP [cytosol] + H2O [cytosol] + Glycerol 2-phosphate [periplasm] → ADP [cytosol] + Glycerol 2-phosphate [cytosol] + H+ [cytosol] + Phosphate [cytosol]

52. Glycerol-3-phosphate : phosphate antiporter (periplasm)
   Phosphate [cytosol] + Glycerol 3-phosphate [periplasm] → Glycerol 3-phosphate [cytosol] + Phosphate [periplasm]
   Genes: WP_071473738.1

53. D-glycerate transport via proton symport, reversible (periplasm)
   (R)-Glycerate [periplasm] + H+ [periplasm] ⇌ (R)-Glycerate [cytosol] + H+ [cytosol]

54. Glycerol transport via channel (periplasm)
   Glycerol [cytosol] ⇌ Glycerol [periplasm]
   Genes: WP_071471394.1 (can also be spontaneous)

55. Glycine transport in via proton symport (periplasm)
   Glycine [periplasm] + H+ [periplasm] → Glycine [cytosol] + H+ [cytosol]
   Genes: WP_083399078.1

56. Guanine transport in via proton symport (periplasm)
   Guanine [periplasm] + H+ [periplasm] → Guanine [cytosol] + H+ [cytosol]
   Genes: WP_071472156.1

57. Guanine transport via diffusion (periplasm)
   Guanine [periplasm] ⇌ Guanine [cytosol]
   Genes: WP_071472520.1

58. H2O transport via diffusion (periplasm)
   H2O [periplasm] ⇌ H2O [cytosol]
   Genes: none (spontaneous)

59. H2s transport (periplasm)
   Hydrogen sulfide [cytosol] → Hydrogen sulfide [periplasm]
   Genes: none (spontaneous)

60. Hexanoate transport via proton symport, reversible (periplasm)
   H+ [periplasm] + Hexanoate (n-C6:0) [periplasm] ⇌ H+ [cytosol] + Hexanoate (n-C6:0) [cytosol]

61. L-histidine transport via ABC system (periplasm), EC 3.6.3.21
   ATP [cytosol] + H2O [cytosol] + L-Histidine [periplasm] → ADP [cytosol] + H+ [cytosol] + L-Histidine [cytosol] + Phosphate [cytosol]
   Genes: (WP_071471172.1 and WP_071471249.1) or (WP_071473612.1 and WP_071473613.1 and WP_071473614.1 and WP_071473673.1)

62. L-homoserineserine efflux via proton symport
   L-Homoserine [cytosol] + H+ [periplasm] → H+ [cytosol] + L-Homoserine [periplasm]
   Genes: WP_071471558.1 or WP_071472026.1

63. L-isoleucine transport via ABC system (periplasm)
   ATP [cytosol] + H2O [cytosol] + L-Isoleucine [periplasm] → ADP [cytosol] + H+ [cytosol] + L-Isoleucine [cytosol] + Phosphate [cytosol]
   Genes: (WP_071473612.1 and WP_071473613.1 and WP_071473614.1 and WP_071473673.1) or (WP_071472102.1 and WP_071472659.1 and WP_071472660.1 and WP_071472661.1 and WP_071472662.1)

64. L-isoleucine reversible transport via proton symport (periplasm)
   H+ [periplasm] + L-Isoleucine [periplasm] ⇌ H+ [cytosol] + L-Isoleucine [cytosol]
   Genes: WP_071472976.1

65. Indole transport via proton symport, irreversible (periplasm)
   H+ [cytosol] + Indole [cytosol] → H+ [periplasm] + Indole [periplasm]
   Genes: WP_071471474.1 or WP_071472263.1 or (WP_071472264.1 and WP_083399155.1) or (WP_071471474.1 and WP_071472264.1 and WP_071473009.1) or (WP_071472264.1 and WP_071473009.1 and WP_083399155.1)

66. KDO(2)-lipid IV A transport via ABC system (periplasm)
   ATP [cytosol] + H2O [cytosol] + KDO(2)-lipid IV(A) [cytosol] → ADP [cytosol] + H+ [cytosol] + Phosphate [cytosol] + KDO(2)-lipid IV(A) [periplasm]
   Genes: WP_071473905.1 or WP_071474119.1

67. L-alanyl-L-glutamate transport in via proton symport (periplasm)
   L-alanine-L-glutamate [periplasm] + H+ [periplasm] → L-alanine-L-glutamate [cytosol] + H+ [cytosol]

68. Lactose transport via proton aniport (periplasm)
   Lactose [cytosol] + H+ [periplasm] → H+ [cytosol] + Lactose [periplasm]
   Genes: WP_071473284.1

69. L-leucine transport via ABC system (periplasm)
   ATP [cytosol] + H2O [cytosol] + L-Leucine [periplasm] → ADP [cytosol] + H+ [cytosol] + L-Leucine [cytosol] + Phosphate [cytosol]
   Genes: (WP_071472102.1 and WP_071472660.1 and WP_071472661.1 and WP_071472662.1) or (WP_071473612.1 and WP_071473613.1 and WP_071473614.1 and WP_071473673.1) or (WP_071472102.1 and WP_071472659.1 and WP_071472660.1 and WP_071472661.1 and WP_071472662.1)

70. L-leucine reversible transport via proton symport (periplasm)
   H+ [periplasm] + L-Leucine [periplasm] ⇌ H+ [cytosol] + L-Leucine [cytosol]
   Genes: WP_071472976.1

71. Malate transport via proton symport (2 H) (periplasm)
   2 H+ [periplasm] + L-Malate [periplasm] → 2 H+ [cytosol] + L-Malate [cytosol]
   Genes: WP_071471527.1

72. Melibiose transport in via antiport (periplasm)
   Melibiose [cytosol] + H+ [periplasm] → H+ [cytosol] + Melibiose [periplasm]
   Genes: WP_071473284.1

73. Methanol reversible transport via diffusion (periplasm)
   Methanol [periplasm] ⇌ Methanol [cytosol]
   Genes: none (spontaneous)

74. L-methionine transport via ABC system (periplasm)
   ATP [cytosol] + H2O [cytosol] + L-Methionine [periplasm] → ADP [cytosol] + H+ [cytosol] + L-Methionine [cytosol] + Phosphate [cytosol]
   Genes: WP_071473612.1 and WP_071473613.1 and WP_071473614.1 and WP_071473673.1

75. S-methylmethionine permease (periplasm)
   H+ [periplasm] + S-Methyl-L-methionine [periplasm] → H+ [cytosol] + S-Methyl-L-methionine [cytosol]

76. Nicotinic acid uptake (periplasm)
   Nicotinate [periplasm] → Nicotinate [cytosol]

77. NMN permease (periplasm)
   NMN [periplasm] → NMN [cytosol]

78. Oxaloacetate transport via proton symport 2 H  periplasm
   2 H+ [periplasm] + Oxaloacetate [periplasm] → 2 H+ [cytosol] + Oxaloacetate [cytosol]
   Genes: WP_071471527.1

79. Ornithine transport via ABC system (periplasm), EC 3.6.3.21
   ATP [cytosol] + H2O [cytosol] + Ornithine [periplasm] → ADP [cytosol] + H+ [cytosol] + Ornithine [cytosol] + Phosphate [cytosol]
   Genes: WP_071471193.1 and WP_071471194.1 and WP_071471195.1 and WP_071471196.1

80. Orotate transport via proton symport (2 H) (periplasm)
   2 H+ [periplasm] + Orotate [periplasm] → 2 H+ [cytosol] + Orotate [cytosol]
   Genes: WP_071471527.1

81. Oxalate:Formate antiporter (periplasm)
   Formate [cytosol] + Oxalate [periplasm] ⇌ Oxalate [cytosol] + Formate [periplasm]

82. Phosphatidate transport via ABC system (n-C12:0, periplasm)
   ATP [cytosol] + H2O [cytosol] + 1,2-didodecanoyl-sn-glycerol 3-phosphate [cytosol] → ADP [cytosol] + H+ [cytosol] + Phosphate [cytosol] + 1,2-didodecanoyl-sn-glycerol 3-phosphate [periplasm]
   Genes: WP_071473905.1 or WP_071474119.1

83. Phosphatidate transport via ABC system (n-C14:0, periplasm)
   ATP [cytosol] + H2O [cytosol] + 1,2-ditetradecanoyl-sn-glycerol 3-phosphate [cytosol] → ADP [cytosol] + H+ [cytosol] + Phosphate [cytosol] + 1,2-ditetradecanoyl-sn-glycerol 3-phosphate [periplasm]
   Genes: WP_071473905.1 or WP_071474119.1

84. Phosphatidate transport via ABC system (n-C14:1, periplasm)
   ATP [cytosol] + H2O [cytosol] + 1,2-ditetradec-7-enoyl-sn-glycerol 3-phosphate [cytosol] → ADP [cytosol] + H+ [cytosol] + Phosphate [cytosol] + 1,2-ditetradec-7-enoyl-sn-glycerol 3-phosphate [periplasm]
   Genes: WP_071473905.1 or WP_071474119.1

85. Phosphatidate transport via ABC system (n-C16:0, periplasm)
   ATP [cytosol] + H2O [cytosol] + 1,2-dihexadecanoyl-sn-glycerol 3-phosphate [cytosol] → ADP [cytosol] + H+ [cytosol] + Phosphate [cytosol] + 1,2-dihexadecanoyl-sn-glycerol 3-phosphate [periplasm]
   Genes: WP_071473905.1 or WP_071474119.1

86. Phosphatidate transport via ABC system (n-C16:1, periplasm)
   ATP [cytosol] + H2O [cytosol] + 1,2-dihexadec-9-enoyl-sn-glycerol 3-phosphate [cytosol] → ADP [cytosol] + H+ [cytosol] + Phosphate [cytosol] + 1,2-dihexadec-9-enoyl-sn-glycerol 3-phosphate [periplasm]
   Genes: WP_071473905.1 or WP_071474119.1

87. Phosphatidate transport via ABC system (n-C18:0, periplasm)
   ATP [cytosol] + H2O [cytosol] + 1,2-dioctadecanoyl-sn-glycerol 3-phosphate [cytosol] → ADP [cytosol] + H+ [cytosol] + Phosphate [cytosol] + 1,2-dioctadecanoyl-sn-glycerol 3-phosphate [periplasm]
   Genes: WP_071473905.1 or WP_071474119.1

88. Phosphatidate transport via ABC system (n-C18:1, periplasm)
   ATP [cytosol] + H2O [cytosol] + 1,2-dioctadec-11-enoyl-sn-glycerol 3-phosphate [cytosol] → ADP [cytosol] + H+ [cytosol] + Phosphate [cytosol] + 1,2-dioctadec-11-enoyl-sn-glycerol 3-phosphate [periplasm]
   Genes: WP_071473905.1 or WP_071474119.1

89. Phenylacetic acid transport via sodium symport MSF
   Sodium [periplasm] + Phenylacetic acid [periplasm] ⇌ Sodium [cytosol] + Phenylacetic acid [cytosol]

90. Phosphatidylethanolamine transport via ABC system (n-C12:0, periplasm)
   ATP [cytosol] + H2O [cytosol] + Phosphatidylethanolamine (didodecanoyl, n-C12:0) [cytosol] → ADP [cytosol] + H+ [cytosol] + Phosphate [cytosol] + Phosphatidylethanolamine (didodecanoyl, n-C12:0) [periplasm]
   Genes: WP_071472874.1 or WP_071473905.1 or WP_071474119.1

91. Phosphatidylethanolamine transport via ABC system (n-C14:0, periplasm)
   ATP [cytosol] + H2O [cytosol] + Phosphatidylethanolamine (ditetradecanoyl, n-C14:0) [cytosol] → ADP [cytosol] + H+ [cytosol] + Phosphate [cytosol] + Phosphatidylethanolamine (ditetradecanoyl, n-C14:0) [periplasm]
   Genes: WP_071473905.1 or WP_071474119.1

92. Phosphatidylethanolamine transport via ABC system (n-C14:1, periplasm)
   ATP [cytosol] + H2O [cytosol] + Phosphatidylethanolamine (ditetradec-7-enoyl, n-C14:1) [cytosol] → ADP [cytosol] + H+ [cytosol] + Phosphate [cytosol] + Phosphatidylethanolamine (ditetradec-7-enoyl, n-C14:1) [periplasm]
   Genes: WP_071473905.1 or WP_071474119.1

93. Phosphatidylethanolamine transport via ABC system (n-C16:0, periplasm)
   ATP [cytosol] + H2O [cytosol] + Phosphatidylethanolamine (dihexadecanoyl, n-C16:0) [cytosol] → ADP [cytosol] + H+ [cytosol] + Phosphate [cytosol] + Phosphatidylethanolamine (dihexadecanoyl, n-C16:0) [periplasm]
   Genes: WP_071472874.1 or WP_071473905.1 or WP_071474119.1

94. Phosphatidylethanolamine transport via ABC system (n-C16:1, periplasm)
   ATP [cytosol] + H2O [cytosol] + Phosphatidylethanolamine (dihexadec-9enoyl, n-C16:1) [cytosol] → ADP [cytosol] + H+ [cytosol] + Phosphate [cytosol] + Phosphatidylethanolamine (dihexadec-9enoyl, n-C16:1) [periplasm]
   Genes: WP_071472874.1 or WP_071473905.1 or WP_071474119.1

95. Phosphatidylethanolamine transport via ABC system (n-C18:0, periplasm)
   ATP [cytosol] + H2O [cytosol] + Phosphatidylethanolamine (dioctadecanoyl, n-C18:0) [cytosol] → ADP [cytosol] + H+ [cytosol] + Phosphate [cytosol] + Phosphatidylethanolamine (dioctadecanoyl, n-C18:0) [periplasm]
   Genes: WP_071472874.1 or WP_071473905.1 or WP_071474119.1

96. Phosphatidylethanolamine transport via ABC system (n-C18:1, periplasm)
   ATP [cytosol] + H2O [cytosol] + Phosphatidylethanolamine (dioctadec-11-enoyl, n-C18:1) [cytosol] → ADP [cytosol] + H+ [cytosol] + Phosphate [cytosol] + Phosphatidylethanolamine (dioctadec-11-enoyl, n-C18:1) [periplasm]
   Genes: WP_071472874.1 or WP_071473905.1 or WP_071474119.1

97. Phosphatidylglycerol transport via ABC system (n-C12:0, periplasm)
   ATP [cytosol] + H2O [cytosol] + Phosphatidylglycerol (didodecanoyl, n-C12:0) [cytosol] → ADP [cytosol] + H+ [cytosol] + Phosphate [cytosol] + Phosphatidylglycerol (didodecanoyl, n-C12:0) [periplasm]
   Genes: WP_071473905.1 or WP_071474119.1

98. Phosphatidylglycerol transport via ABC system (n-C14:0, periplasm)
   ATP [cytosol] + H2O [cytosol] + Phosphatidylglycerol (ditetradecanoyl, n-C14:0) [cytosol] → ADP [cytosol] + H+ [cytosol] + Phosphate [cytosol] + Phosphatidylglycerol (ditetradecanoyl, n-C14:0) [periplasm]
   Genes: WP_071473905.1 or WP_071474119.1

99. Phosphatidylglycerol transport via ABC system (n-C14:1, periplasm)
   ATP [cytosol] + H2O [cytosol] + Phosphatidylglycerol (ditetradec-7-enoyl, n-C14:1) [cytosol] → ADP [cytosol] + H+ [cytosol] + Phosphate [cytosol] + Phosphatidylglycerol (ditetradec-7-enoyl, n-C14:1) [periplasm]
   Genes: WP_071473905.1 or WP_071474119.1

100. Phosphatidylglycerol transport via ABC system (n-C16:0, periplasm)
   ATP [cytosol] + H2O [cytosol] + Phosphatidylglycerol (dihexadecanoyl, n-C16:0) [cytosol] → ADP [cytosol] + H+ [cytosol] + Phosphate [cytosol] + Phosphatidylglycerol (dihexadecanoyl, n-C16:0) [periplasm]
   Genes: WP_071473905.1 or WP_071474119.1

101. Phosphatidylglycerol transport via ABC system (n-C16:1, periplasm)
   ATP [cytosol] + H2O [cytosol] + Phosphatidylglycerol (dihexadec-9-enoyl, n-C16:1) [cytosol] → ADP [cytosol] + H+ [cytosol] + Phosphate [cytosol] + Phosphatidylglycerol (dihexadec-9-enoyl, n-C16:1) [periplasm]
   Genes: WP_071473905.1 or WP_071474119.1

102. Phosphatidylglycerol transport via ABC system (n-C18:0, periplasm)
   ATP [cytosol] + H2O [cytosol] + Phosphatidylglycerol (dioctadecanoyl, n-C18:0) [cytosol] → ADP [cytosol] + H+ [cytosol] + Phosphate [cytosol] + Phosphatidylglycerol (dioctadecanoyl, n-C18:0) [periplasm]
   Genes: WP_071473905.1 or WP_071474119.1

103. Phosphatidylglycerol transport via ABC system (n-C18:1, periplasm)
   ATP [cytosol] + H2O [cytosol] + Phosphatidylglycerol (dioctadec-11-enoyl, n-C18:1) [cytosol] → ADP [cytosol] + H+ [cytosol] + Phosphate [cytosol] + Phosphatidylglycerol (dioctadec-11-enoyl, n-C18:1) [periplasm]
   Genes: WP_071473905.1 or WP_071474119.1

104. Phosphatidylglycerophosphate transport via ABC system (n-C12:0, periplasm)
   ATP [cytosol] + H2O [cytosol] + Phosphatidylglycerophosphate (didodecanoyl, n-C12:0) [cytosol] → ADP [cytosol] + H+ [cytosol] + Phosphate [cytosol] + Phosphatidylglycerophosphate (didodecanoyl, n-C12:0) [periplasm]
   Genes: WP_071472874.1 or WP_071473905.1 or WP_071474119.1

105. Phosphatidylglycerophosphate transport via ABC system (n-C14:0, periplasm)
   ATP [cytosol] + H2O [cytosol] + Phosphatidylglycerophosphate (ditetradecanoyl, n-C14:0) [cytosol] → ADP [cytosol] + H+ [cytosol] + Phosphate [cytosol] + Phosphatidylglycerophosphate (ditetradecanoyl, n-C14:0) [periplasm]
   Genes: WP_071473905.1 or WP_071474119.1

106. Phosphatidylglycerophosphate transport via ABC system (n-C14:1, periplasm)
   ATP [cytosol] + H2O [cytosol] + Phosphatidylglycerophosphate (ditetradec-7-enoyl, n-C14:1) [cytosol] → ADP [cytosol] + H+ [cytosol] + Phosphate [cytosol] + Phosphatidylglycerophosphate (ditetradec-7-enoyl, n-C14:1) [periplasm]
   Genes: WP_071473905.1 or WP_071474119.1

107. Phosphatidylglycerophosphate transport via ABC system (n-C16:0, periplasm)
   ATP [cytosol] + H2O [cytosol] + Phosphatidylglycerophosphate (dihexadecanoyl, n-C16:0) [cytosol] → ADP [cytosol] + H+ [cytosol] + Phosphate [cytosol] + Phosphatidylglycerophosphate (dihexadecanoyl, n-C16:0) [periplasm]
   Genes: WP_071472874.1 or WP_071473905.1 or WP_071474119.1

108. Phosphatidylglycerophosphate transport via ABC system (n-C16:1, periplasm)
   ATP [cytosol] + H2O [cytosol] + Phosphatidylglycerophosphate (dihexadec-9-enoyl, n-C16:1) [cytosol] → ADP [cytosol] + H+ [cytosol] + Phosphate [cytosol] + Phosphatidylglycerophosphate (dihexadec-9-enoyl, n-C16:1) [periplasm]
   Genes: WP_071472874.1 or WP_071473905.1 or WP_071474119.1

109. Phosphatidylglycerophosphate transport via ABC system (n-C18:0, periplasm)
   ATP [cytosol] + H2O [cytosol] + Phosphatidylglycerophosphate (dioctadecanoyl, n-C18:0) [cytosol] → ADP [cytosol] + H+ [cytosol] + Phosphate [cytosol] + Phosphatidylglycerophosphate (dioctadecanoyl, n-C18:0) [periplasm]
   Genes: WP_071472874.1 or WP_071473905.1 or WP_071474119.1

110. Phosphatidylglycerophosphate transport via ABC system (n-C18:1, periplasm)
   ATP [cytosol] + H2O [cytosol] + Phosphatidylglycerophosphate (dioctadec-11-enoyl, n-C18:1) [cytosol] → ADP [cytosol] + H+ [cytosol] + Phosphate [cytosol] + Phosphatidylglycerophosphate (dioctadec-11-enoyl, n-C18:1) [periplasm]
   Genes: WP_071472874.1 or WP_071473905.1 or WP_071474119.1

111. L-phenylalanine reversible transport via proton symport (periplasm)
   H+ [periplasm] + L-Phenylalanine [periplasm] ⇌ H+ [cytosol] + L-Phenylalanine [cytosol]
   Genes: WP_071471822.1

112. Pantothenate sodium symporter (periplasm)
   Sodium [periplasm] + (R)-Pantothenate [periplasm] → Sodium [cytosol] + (R)-Pantothenate [cytosol]
   Genes: WP_071471491.1

113. Propanal transport via channel (periplasm)
   Propanal [cytosol] ⇌ Propanal [periplasm]

114. Na+/Propionate symporter (periplasm)
   Sodium [periplasm] + Propionate (n-C3:0) [periplasm] → Sodium [cytosol] + Propionate (n-C3:0) [cytosol]
   Genes: WP_071471759.1

115. 3-phenylpropionate transport via proton symport, reversible (periplasm)
   H+ [periplasm] + Phenylpropanoate [periplasm] ⇌ H+ [cytosol] + Phenylpropanoate [cytosol]
   Genes: WP_071471930.1

116. L-proline transport via ABC system (periplasm)
   ATP [cytosol] + H2O [cytosol] + L-Proline [periplasm] → ADP [cytosol] + H+ [cytosol] + Phosphate [cytosol] + L-Proline [cytosol]
   Genes: (WP_071473804.1 and WP_071473806.1) or (WP_071473744.1 and WP_071473745.1 and WP_071473746.1) or (WP_071473612.1 and WP_071473613.1 and WP_071473614.1 and WP_071473673.1)

117. L-Prolinylglycine (Pro-Gly) transport via ABC system (periplasm)
   ATP [cytosol] + H2O [cytosol] + L-Prolinylglycine [periplasm] → ADP [cytosol] + H+ [cytosol] + Phosphate [cytosol] + L-Prolinylglycine [cytosol]
   Genes: (WP_071472217.1 and WP_071473436.1 and WP_071473439.1 and WP_071473581.1 and WP_071473583.1) or (WP_071472217.1 and WP_071473439.1 and WP_071473581.1 and WP_071473582.1 and WP_071473583.1) or (WP_071473439.1 and WP_071473440.1 and WP_071473581.1 and WP_071473582.1 and WP_071473583.1)

118. Na+/Proline-L symporter (periplasm)
   Sodium [periplasm] + L-Proline [periplasm] → Sodium [cytosol] + L-Proline [cytosol]
   Genes: WP_071471759.1

119. Putrescine transport via ABC system (periplasm), EC 3.6.3.31
   ATP [cytosol] + H2O [cytosol] + Putrescine [periplasm] → ADP [cytosol] + H+ [cytosol] + Phosphate [cytosol] + Putrescine [cytosol]
   Genes: WP_071473617.1 or (WP_071471714.1 and WP_071471715.1 and WP_071471716.1 and WP_071471748.1) or (WP_071474083.1 and WP_071474084.1 and WP_071474085.1 and WP_083399196.1)

120. D-ribose transport via ABC system (periplasm), EC 3.6.3.17
   ATP [cytosol] + H2O [cytosol] + D-Ribose [periplasm] → ADP [cytosol] + H+ [cytosol] + Phosphate [cytosol] + D-Ribose [cytosol]
   Genes: WP_071472193.1 or (WP_071473575.1 and WP_071473576.1 and WP_071473577.1 and WP_071473578.1)

121. Salmochelin S4 transport via ABC system periplasm
   ATP [cytosol] + H2O [cytosol] + Salmochelin-S4 [cytosol] → ADP [cytosol] + H+ [cytosol] + Phosphate [cytosol] + Salmochelin-S4 [periplasm]
   Genes: WP_071472874.1

122. L-serine via sodium symport (periplasm)
   Sodium [periplasm] + L-Serine [periplasm] → Sodium [cytosol] + L-Serine [cytosol]
   Genes: WP_071471418.1

123. Spermidine transport via ABC system (periplasm), EC 3.6.3.31
   ATP [cytosol] + H2O [cytosol] + Spermidine [periplasm] → ADP [cytosol] + H+ [cytosol] + Phosphate [cytosol] + Spermidine [cytosol]
   Genes: WP_071474083.1 and WP_071474084.1 and WP_071474085.1 and WP_083399196.1

124. Succinate transport via proton symport (2 H) (periplasm)
   2 H+ [periplasm] + Succinate [periplasm] → 2 H+ [cytosol] + Succinate [cytosol]
   Genes: WP_071471527.1

125. D Tartrate facilitated transport periplasm
   D-tartrate [periplasm] ⇌ D-tartrate [cytosol]

126. Taurine transport via ABC system (periplasm), EC 3.6.3.36
   ATP [cytosol] + H2O [cytosol] + Taurine [periplasm] → ADP [cytosol] + H+ [cytosol] + Phosphate [cytosol] + Taurine [cytosol]

127. Thiamine transport via ABC system (periplasm)
   ATP [cytosol] + H2O [cytosol] + Thiamin [periplasm] → ADP [cytosol] + H+ [cytosol] + Phosphate [cytosol] + Thiamin [cytosol]
   Genes: WP_071474221.1 and WP_071474222.1 and WP_071474230.1

128. L-tryptophan reversible transport via proton symport (periplasm)
   H+ [periplasm] + L-Tryptophan [periplasm] ⇌ H+ [cytosol] + L-Tryptophan [cytosol]
   Genes: WP_071471822.1

129. L-tyrosine reversible transport via proton symport (periplasm)
   H+ [periplasm] + L-Tyrosine [periplasm] ⇌ H+ [cytosol] + L-Tyrosine [cytosol]
   Genes: WP_071471822.1

130. Urea transport via facilitate diffusion (periplasm)
   Urea [periplasm] ⇌ Urea [cytosol]
   Genes: WP_071471259.1 or WP_071471394.1

131. L-valine transport via ABC system (periplasm)
   ATP [cytosol] + H2O [cytosol] + L-Valine [periplasm] → ADP [cytosol] + H+ [cytosol] + Phosphate [cytosol] + L-Valine [cytosol]
   Genes: (WP_071473612.1 and WP_071473613.1 and WP_071473614.1 and WP_071473673.1) or (WP_071472102.1 and WP_071472659.1 and WP_071472660.1 and WP_071472661.1 and WP_071472662.1)

132. L-valine reversible transport via proton symport (periplasm)
   H+ [periplasm] + L-Valine [periplasm] ⇌ H+ [cytosol] + L-Valine [cytosol]
   Genes: WP_071472976.1

133. Xanthine transport in via proton symport (periplasm)
   H+ [periplasm] + Xanthine [periplasm] → H+ [cytosol] + Xanthine [cytosol]
   Genes: WP_071472156.1

134. D-xylose transport in via proton symport (periplasm)
   H+ [periplasm] + D-Xylose [periplasm] → H+ [cytosol] + D-Xylose [cytosol]
   Genes: WP_071471898.1

135. L-arginine transport via ABC system (periplasm), EC 3.6.3.21
   ATP [cytosol] + H2O [cytosol] + L-Arginine [periplasm] → ADP [cytosol] + L-Arginine [cytosol] + H+ [cytosol] + Phosphate [cytosol]
   Genes: (WP_071471172.1 and WP_071471249.1) or (WP_071471193.1 and WP_071471194.1 and WP_071471195.1 and WP_071471196.1) or (WP_071472142.1 and WP_071472143.1 and WP_071472144.1 and WP_071472145.1) or (WP_071473612.1 and WP_071473613.1 and WP_071473614.1 and WP_071473673.1)

136. Arginine/agmatine antiport (periplasm)
   Agmatine [cytosol] + L-Arginine [periplasm] ⇌ L-Arginine [cytosol] + Agmatine [periplasm]
   Genes: WP_071472030.1

137. L-arginine transport out via proton antiport (cytoplasm to periplasm)
   L-Arginine [cytosol] + H+ [periplasm] → H+ [cytosol] + L-Arginine [periplasm]
   Genes: WP_071473045.1

138. Lysine/Cadaverine antiporter (periplasm)
   1,5-Diaminopentane [cytosol] + H+ [periplasm] + L-Lysine [periplasm] → H+ [cytosol] + L-Lysine [cytosol] + 1,5-Diaminopentane [periplasm]

139. L-lysine transport out via proton antiport (cytoplasm to periplasm)
   L-Lysine [cytosol] + H+ [periplasm] → H+ [cytosol] + L-Lysine [periplasm]
   Genes: WP_071473045.1 or WP_071473933.1

140. L-lysine transport via ABC system (periplasm), EC 3.6.3.21
   ATP [cytosol] + H2O [cytosol] + L-Lysine [periplasm] → ADP [cytosol] + H+ [cytosol] + L-Lysine [cytosol] + Phosphate [cytosol]
   Genes: (WP_071471172.1 and WP_071471249.1) or (WP_071471193.1 and WP_071471194.1 and WP_071471195.1 and WP_071471196.1)

141. L-cysteine uptake via ABC system (periplasm), EC 3.6.3.21
   ATP [cytosol] + H2O [cytosol] + L-Cysteine [periplasm] → ADP [cytosol] + L-Cysteine [cytosol] + H+ [cytosol] + Phosphate [cytosol]
   Genes: WP_071472256.1 and WP_071472257.1 and WP_071472258.1

142. L-cysteine export via facilitated transport
   L-Cysteine [cytosol] → L-Cysteine [periplasm]
   Genes: WP_071471280.1 or WP_071471616.1

143. D-arabinose transport via proton symport (periplasm)
   H+ [periplasm] + D Arabinose [periplasm] → H+ [cytosol] + D Arabinose [cytosol]
   Genes: WP_071472562.1

144. D-arabinose transport via proton antiport (periplasm)
   H+ [periplasm] + D Arabinose [cytosol] → H+ [cytosol] + D Arabinose [periplasm]
   Genes: WP_071471773.1 or WP_071473284.1

145. Glutathione export via ABC system (cytoplasm to periplasm)
   ATP [cytosol] + Reduced glutathione [cytosol] + H2O [cytosol] → ADP [cytosol] + H+ [cytosol] + Phosphate [cytosol] + Reduced glutathione [periplasm]
   Genes: WP_071472873.1

146. Reduced glutathione via ABC system (periplasm)
   ATP [cytosol] + H2O [cytosol] + Reduced glutathione [periplasm] → ADP [cytosol] + Reduced glutathione [cytosol] + H+ [cytosol] + Phosphate [cytosol]
   Genes: WP_071471521.1 and WP_071471993.1 and WP_071471994.1 and WP_071473908.1

147. L-threonine transport via ABC system (periplasm)
   ATP [cytosol] + H2O [cytosol] + L-Threonine [periplasm] → ADP [cytosol] + H+ [cytosol] + Phosphate [cytosol] + L-Threonine [cytosol]
   Genes: WP_071472102.1 and WP_071472659.1 and WP_071472660.1 and WP_071472661.1 and WP_071472662.1

148. L-threonine efflux transport via proton antiport (periplasm)
   L-Threonine [cytosol] + H+ [periplasm] → H+ [cytosol] + L-Threonine [periplasm]
   Genes: WP_071471268.1 or WP_071473850.1

149. L-threonine  via sodium symport (periplasm)
   Sodium [periplasm] + L-Threonine [periplasm] → Sodium [cytosol] + L-Threonine [cytosol]
   Genes: WP_071471418.1

Subsystem: Transport, Inner Membrane